Organism: Gallus gallus

Receptors in cell-cell communication lists:
ACVR2A (Activin receptor type-2A): listed by ConnectomeDB2025; inferred from the human pair; PMID 11952836
ACVR2B (Activin receptor type-2B): listed by ConnectomeDB2025; inferred from the human pair; PMID 11952836

Ligand: LEFTY1